L-methionine biosynthesis via salvage pathway in Glycine max

Class: Amino-acid biosynthesis. Proteins placed by automatic annotation (unreviewed entries).

Sub-pathway: L-methionine from S-methyl-5-thio-alpha-D-ribose 1-phosphate
Step 1 of 6: S-methyl-5-thioribose-1-phosphate isomerase (EC 5.3.1.23). Genes: GLYMA_09G070700 (A0A0R0IB61)
  5-(methylsulfanyl)-alpha-D-ribose 1-phosphate = 5-(methylsulfanyl)-D-ribulose 1-phosphate [RHEA:19989]
Step 2 of 6: methylthioribulose 1-phosphate dehydratase (EC 4.2.1.109). Genes: LOC100817732 (I1M370)
  5-(methylsulfanyl)-D-ribulose 1-phosphate = 5-methylsulfanyl-2,3-dioxopentyl phosphate + H2O [RHEA:15549]
Step 3 of 6: acireductone synthase (EC 3.1.3.77); methylthioribulose 1-phosphate dehydratase (EC 4.2.1.109). Genes: LOC100794485 (I1KDU3), LOC100796209 (I1LV18), LOC100817732 (I1M368)
  5-methylsulfanyl-2,3-dioxopentyl phosphate + H2O = 1,2-dihydroxy-5-(methylsulfanyl)pent-1-en-3-one + phosphate [RHEA:21700]
  5-(methylsulfanyl)-D-ribulose 1-phosphate = 5-methylsulfanyl-2,3-dioxopentyl phosphate + H2O [RHEA:15549]
Step 5 of 6: acireductone dioxygenase (Ni(2+)-requiring) (EC 1.13.11.53); acireductone dioxygenase (Fe(2+)-requiring) (EC 1.13.11.54). Genes: LOC100812492 (I1LE06), LOC100500632 (I1LE13), LOC100500592 (I1NGJ7), LOC100306042 (I1NGJ8)
  1,2-dihydroxy-5-(methylsulfanyl)pent-1-en-3-one + O2 = 3-(methylsulfanyl)propanoate + CO + formate + 2 H(+) [RHEA:14161]
  1,2-dihydroxy-5-(methylsulfanyl)pent-1-en-3-one + O2 = 4-methylsulfanyl-2-oxobutanoate + formate + 2 H(+) [RHEA:24504]
Step 5 of 6: acireductone dioxygenase (Fe(2+)-requiring) (EC 1.13.11.54); acireductone dioxygenase (Ni(2+)-requiring) (EC 1.13.11.53). Genes: C6SXQ5, C6T274, LOC100500632 (I1LE14)
  1,2-dihydroxy-5-(methylsulfanyl)pent-1-en-3-one + O2 = 4-methylsulfanyl-2-oxobutanoate + formate + 2 H(+) [RHEA:24504]
  1,2-dihydroxy-5-(methylsulfanyl)pent-1-en-3-one + O2 = 3-(methylsulfanyl)propanoate + CO + formate + 2 H(+) [RHEA:14161]
